Pathway: RNA polymerase - Tessaracoccus defluvii
KEGG pathway tdf03020
Organism: Tessaracoccus defluvii (Prokaryotes > Bacteria > Actinomycetota > Tessaracoccus)
Genes are placed on KEGG's reference pathway by orthology. The organism may not use every step.
Class: Genetic Information Processing > Transcription

Genes:
rpoB (H9L22_01625): DNA-directed RNA polymerase subunit beta [K03043; EC 2.7.7.6]
rpoC (H9L22_01630): DNA-directed RNA polymerase subunit beta' [K03046; EC 2.7.7.6]
H9L22_02050: DNA-directed RNA polymerase subunit alpha [K03040; EC 2.7.7.6]
H9L22_05245: DNA-directed RNA polymerase subunit omega [K03060; EC 2.7.7.6]
